L-methionine salvage cycle II (plants)

Organism: Kalanchoe fedtschenkoi
Source: KfedtschenkoiCyc enzyme list, placed on PMN pathways by enzyme name (computationally predicted pathway/genome database)

Reaction steps:
[S-adenosyl-L-methionine biosynthesis]
1. ATP + L-methionine + H2O => S-adenosyl-L-methionine + phosphate + diphosphate (EC 2.5.1.6; S-ADENMETSYN-RXN)
   enzyme: methionine adenosyltransferase, encoded by Kaladp0011s0257, Kaladp0089s0107, Kaladp0037s0010, Kaladp0060s0465, Kaladp0085s0024, Kaladp0085s0096
2. S-adenosyl-L-methionine => H+ + S-methyl-5'-thioadenosine + 1-aminocyclopropane-1-carboxylate (EC 4.4.1.14; 4.4.1.14-RXN)
   enzyme: 1-aminocyclopropane-1-carboxylate synthase, encoded by Kaladp0043s0033, Kaladp0011s1177, Kaladp0089s0048, Kaladp0023s0074, Kaladp0748s0042, Kaladp0991s0001, Kaladp0040s0210, Kaladp0050s0166
[S-methyl-5'-thioadenosine degradation I]
3. S-methyl-5'-thioadenosine + H2O => 5-(methylsulfanyl)-D-ribose + adenine (EC 3.2.2.9, 3.2.2.16; METHYLTHIOADENOSINE-NUCLEOSIDASE-RXN)
   enzyme: 5'-methylthioadenosine nucleosidase, encoded by Kaladp0161s0002, Kaladp0055s0208, Kaladp0048s0223
4. ATP + 5-(methylsulfanyl)-D-ribose => H+ + ADP + S-methyl-5-thio-α-D-ribose 1-phosphate (EC 2.7.1.100; 5-METHYLTHIORIBOSE-KINASE-RXN)
   enzyme: MTR kinase, encoded by Kaladp0062s0138
[S-methyl-5-thio-α-D-ribose 1-phosphate degradation I]
5. S-methyl-5-thio-α-D-ribose 1-phosphate => 5-(methylsulfanyl)-ribulose 1-phosphate (EC 5.3.1.23; 5.3.1.23-RXN)
   enzyme: 5-methylthioribose-1-phosphate isomerase, encoded by Kaladp0053s0416
6. 5-(methylsulfanyl)-ribulose 1-phosphate => 5-(methylsulfanyl)-2,3-dioxopentyl 1-phosphate + H2O (EC 4.2.1.109; R145-RXN)
   enzyme: methylthioribulose-1-phosphate dehydratase, encoded by Kaladp0008s0875, Kaladp0011s1327
7. 5-(methylsulfanyl)-2,3-dioxopentyl 1-phosphate => H+ + 2-hydroxy-5-(methylsulfanyl)-3-oxopent-1-enyl 1-phosphate (EC 5.3.2.5; R82-RXN)
   enzyme: 2,3-diketo-5-methylthio-1-phosphopentane enolase, encoded by Kaladp0008s0875
8. 2-hydroxy-5-(methylsulfanyl)-3-oxopent-1-enyl 1-phosphate + H2O => 1,2-dihydroxy-5-(methylsulfanyl)pent-1-en-3-one + phosphate (EC 3.1.3.87; R83-RXN)
   enzyme: 2-hydroxy-3-keto-5-methylthiopentenyl-1- phosphate phosphatase, encoded by Kaladp0008s0875
9. 1,2-dihydroxy-5-(methylsulfanyl)pent-1-en-3-one + dioxygen => H+ + 4-(methylsulfanyl)-2-oxobutanoate + formate (EC 1.13.11.54; R147-RXN)
   enzyme: 1,2-dihydroxy-5-(methylthio)pent-1-en-3-one:oxygen oxidoreductase (formate-forming), encoded by Kaladp0926s0018, Kaladp0427s0037, Kaladp0060s0217, Kaladp0060s0224, Kaladp0045s0140
10. 2-oxoglutaramate + L-methionine <=> L-glutamine + 4-(methylsulfanyl)-2-oxobutanoate (EC 2.6.1; RXN-15650)
   enzyme: 2-oxo-4-methylthiobutanoate-glutamine aminotransferase, encoded by Kaladp0095s0489, Kaladp0003s0139, Kaladp0039s0409
11. 2-oxoglutaramate + H2O => 2-oxoglutarate + ammonium (EC 3.5.1.3, 3.5.1.111; RXN-13072)
   no enzyme is linked to this step in the database

Genes (29): Kaladp0011s0257, Kaladp0089s0107, Kaladp0037s0010, Kaladp0060s0465, Kaladp0085s0024, Kaladp0085s0096, Kaladp0043s0033, Kaladp0011s1177, Kaladp0089s0048, Kaladp0023s0074, Kaladp0748s0042, Kaladp0991s0001, Kaladp0040s0210, Kaladp0050s0166, Kaladp0161s0002, Kaladp0055s0208, Kaladp0048s0223, Kaladp0062s0138, Kaladp0053s0416, Kaladp0008s0875, Kaladp0011s1327, Kaladp0926s0018, Kaladp0427s0037, Kaladp0060s0217, Kaladp0060s0224, Kaladp0045s0140, Kaladp0095s0489, Kaladp0003s0139, Kaladp0039s0409

Identifier: PWY-7270
Synonyms: 5'-methylthioadenosine cycle; superpathway of L-methionine recycling (plants); MTA cycle; Yang cycle
Pathway class: L-methionine Salvage
Sub-pathways: S-methyl-5-thio-α-D-ribose 1-phosphate degradation I; S-methyl-5'-thioadenosine degradation I; S-adenosyl-L-methionine biosynthesis
Linked pathways: S-adenosyl-L-methionine -> spermidine biosynthesis I -> spermine biosynthesis; 1-aminocyclopropane-1-carboxylate -> ethylene biosynthesis I (plants)
Evidence in the reference record: experimental
References: PMID 19946895, 20345605

Summary (from the reference record of this pathway):
The biosynthesis of several important metabolites involves the consumption of L-methionine through the utilization of S-adenosyl-L-methionine (SAM), in a reaction that releases S-methyl-5'-thioadenosine (MTA). These metabilites include polyamines (see spermine biosynthesis, spermidine biosynthesis I and aminopropylcadaverine biosynthesis), ethene (see ethylene biosynthesis I (plants)), and bacterial auto-inducers (see autoinducer AI-1 biosynthesis). S-methyl-5'-thioadenosine is a strong inhibitor of polyamine biosynthesis and transmethylation reactions, and its concentration is tightly regulated through the methionine salvage cycle, where MTA is recycled through a series of reactions back to L-methionine. The methionine salvage pathway, also called the Yang cycle, is present with some variations in all types of organisms [PMID 19946895] (Escherichia coli is a notorious exception). It has been partially characterized from a number of organisms, including bacteria [PMID 8227039, 7852397, 8694776, 9880484, 11371200], plants, yeast [PMID 3906034], protozoal parasites [PMID 8585735, 11443076] and rat [PMID 7007366, 7068632, 7852397]. The pathway was best studied in the Gram-negative bacterium Klebsiella pneumoniae. While most of the pathway is conserved among all organisms, several variants exist that differ in the initial steps of the pathway, between S-methyl-5'-thioadenosine (MTA) and 5-methylthioribulose 1-phosphate (MTRP). These variants, describing bacteria and plants, higher eukaryotes, and protozoa, are described by several pathways under S-methyl-5'-thioadenosine Degradation. This metabolic differences in the early steps of the methionine salvage pathway are being exploited for developing new drugs targeted against pathogenic microorganisms [PMID 2854458, 2153115, 1929327]. Several variants of the methionine salvage cycle are available in MetaCyc. The pathway shown here operates in plants and includes a reaction leading to ethene biosynthesis. About This Pathway The pathway shown here depicts the formation of MTA by the production of ethene, although MTA is also formed during the biosynthesis of other compounds, such polyamines (as described in L-methionine salvage cycle I (bacteria and plants)) and phytosiderophores (as described in 2'-deoxymugineic acid phytosiderophore biosynthesis). The pathway was discovered in plants by Baur and Yang while studying ethylene biosynthesis in apple fruit tissue. They noticed that although initial methionine quantities were only sufficient for the production of ethylene for a few hours, ethylene was being produced for months. Since no volatile sulfur was detected, they had concluded that the methionine pool had to be replenished during ethylene production. Indeed, the pathway plays an important role in plants by preventing the depletion of methionine pools during times of ethylene production. When 1-aminocyclopropane-1-carboxylate is siphoned off to produce ethylene, the methylthio group of S-methyl-5'-thioadenosine (MTA) is recycled to methionine via this pathway. Unlike in higher eukaryotes, where the recycling of MTA to methionine starts with phosphorolytic cleavage by EC 2.4.2.28, S-methyl-5′-thioadenosine phosphorylase to yield S-methyl-5-thio-α-D-ribose 1-phosphate, in most bacteria and plants this conversion is achieved by the action of two enzymes - EC 3.2.2.16, methylthioadenosine nucleosidase and EC 2.7.1.100, S-methyl-5-thioribose kinase, via the intermediate S-methyl-5-thio-D-ribose [PMID 8694776, 10574451] (see S-methyl-5'-thioadenosine degradation I). Once S-methyl-5-thio-α-D-ribose 1-phosphate is formed, it is recycled back to L-methionine in 6 steps, comprising an isomerase, a dehydratase, an enolase, a phosphatase, an oxygenase, and a transaminase. The last enzyme, a glutamine-dependent transaminase, produces the byproduct 2-oxoglutaramate, which is believed to be toxic. Thus an additional enzyme, an ω-amidase that converts the latter to 2-oxoglutarate, is also considered a part of the pathway [PMID 24837359]. A note about EC 1.13.11.54, acireductone dioxygenase [iron(II)-requiring] The reaction catalyzed by EC 1.13.11.54, acireductone dioxygenase [iron(II)-requiring], can occur non-enzymatically in the presence of air. It is yet unknown whether the non-enzymatic reaction occurs in vivo [PMID 7852397]. If the enzyme that usually catalyzes this reaction binds a Ni2+ instead of Fe2+, it catalyzes a different reaction (EC 1.13.11.53, acireductone dioxygenase (Ni2+-requiring)), forming a shunt of the methionine salvage pathway (see 3-methylthiopropanoate biosynthesis) [PMID 7852397, 9880484, 11371200]. While the purpose of this shunt is yet unknown, it has been suggested that it may provide a mechanism for regulating L-methionine levels in vivo [PMID 11371200].
